Organism: Brassica napus
Source: MapMan bin assignment (PLAZA 5.0)

Genes assigned to this bin (10):
A02p41780, A03p03180, A06p28580, A09p65720, A10p29080, C02p61690, C03p03600, C03p65200, C08p49790, C09p69450

MapMan bin: Multi-process regulation > Programmed Cell Death (PCD) system > PCD suppressor (BON)
Identifier: 27.2.5
Parent bin: Multi-process regulation > Programmed Cell Death (PCD) system
